Galactose metabolism in Cellulosilyticum lentocellum DSM 5427

Class: Carbohydrate metabolism. Proteins placed by automatic annotation (unreviewed entries).

Member: galactokinase (EC 2.7.1.6). Genes: galK (Clole_2967, F2JML3)
  alpha-D-galactose + ATP = alpha-D-galactose 1-phosphate + ADP + H(+) [RHEA:13553]
Member: UDP-glucose--hexose-1-phosphate uridylyltransferase (EC 2.7.7.12). Genes: galT (Clole_2969, F2JML5)
  alpha-D-galactose 1-phosphate + UDP-alpha-D-glucose = alpha-D-glucose 1-phosphate + UDP-alpha-D-galactose [RHEA:13989]
Member: UDP-glucose 4-epimerase (EC 5.1.3.2). Genes: Clole_2968 (F2JML4)
  UDP-alpha-D-glucose = UDP-alpha-D-galactose [RHEA:22168]
